# Solute transport > carrier-mediated transport > BART superfamily > BASS family > small solute transporter (BASS)

Organism: Setaria italica
Source: MapMan bin assignment (PLAZA 5.0)

Genes assigned to this bin (1):
- Seita.1G180200

Identifier: 24.2.5.1.2
Parent bin: Solute transport > carrier-mediated transport > BART superfamily > BASS family
